Nitrotoluene degradation - Aquifex aeolicus
KEGG pathway aae00633
Organism: Aquifex aeolicus (Prokaryotes > Bacteria > Aquificota > Aquifex)
Projected from a reference pathway through KEGG orthologs, so not all of it need apply to this organism.
Class: Metabolism > Xenobiotics biodegradation and metabolism

## Reactions
- 2,4-Diamino-6-nitrotoluene <=> 2,4-Diamino-6-hydroxylaminotoluene (R08034, EC 1.12.99.6, 1.2.7.1). Catalysed by pyruvate ferredoxin oxidoreductase alpha subunit: forA2 (aq_1167), forA1 (aq_1195); pyruvate ferredoxin oxidoreductase beta subunit: forB2 (aq_1168), forB1 (aq_1196); pyruvate ferredoxin oxidoreductase delta subunit: fdx2 (aq_1171a); pyruvate ferredoxin oxidoreductase gamma subunit: forG2 (aq_1169), forG1 (aq_1200); hydrogenase large subunit: mbhL1 (aq_662), mbhL2 (aq_960); hydrogenase small subunit: mbhS1 (aq_660), mbhS2 (aq_965); uptake hydrogenase small subunit: mbhS3 (aq_802).
